MapMan bin: Chromatin organisation > post-translational histone modification > histone lysine methylation > class-V histone methyltransferase (Suvar)
Species: Amborella trichopoda
Database: MapMan bin assignment (PLAZA 5.0)
Identifier: 12.3.3.6
Parent bin: Chromatin organisation > post-translational histone modification > histone lysine methylation

Genes assigned to this bin (3):
- ATR0787G208
- ATR0736G174
- ATR0733G136
